Tricarboxylic acid cycle in Micromonospora eburnea

Class: Carbohydrate metabolism. Proteins placed by automatic annotation (unreviewed entries).

Sub-pathway: (S)-malate from fumarate
Step 1 of 1: fumarate hydratase (EC 4.2.1.2). Genes: fumC (GA0070604_5943, A0A1C6VM11)
  (S)-malate = fumarate + H2O [RHEA:12460]

Sub-pathway: isocitrate from oxaloacetate
Step 1 of 2: citrate synthase (unknown stereospecificity) (EC 2.3.3.16); citrate (Si)-synthase (EC 2.3.3.1). Genes: GA0070604_2377 (A0A1C6UBX9), GA0070604_5033 (A0A1C6VBI1)
  oxaloacetate + acetyl-CoA + H2O = citrate + CoA + H(+) [RHEA:16845]
Step 2 of 2: aconitate hydratase (EC 4.2.1.3). Genes: GA0070604_4418 (A0A1C6V3M7)
  citrate = D-threo-isocitrate [RHEA:10336]

Sub-pathway: succinyl-CoA from 2-oxoglutarate (dehydrogenase route)
Step 1 of 1: dihydrolipoyllysine-residue succinyltransferase (EC 2.3.1.61); oxoglutarate dehydrogenase (succinyl-transferring) (EC 1.2.4.2). Genes: GA0070604_5380 (A0A1C6VFV1)
  N(6)-[(R)-dihydrolipoyl]-L-lysyl-[protein] + succinyl-CoA = N(6)-[(R)-S(8)-succinyldihydrolipoyl]-L-lysyl-[protein] + CoA [RHEA:15213]
  N(6)-[(R)-lipoyl]-L-lysyl-[protein] + 2-oxoglutarate + H(+) = N(6)-[(R)-S(8)-succinyldihydrolipoyl]-L-lysyl-[protein] + CO2 [RHEA:12188]

Sub-pathway: succinate from succinyl-CoA (ligase route)
Step 1 of 1: succinate--CoA ligase (ADP-forming) (EC 6.2.1.5); succinate--CoA ligase (GDP-forming) (EC 6.2.1.4). Genes: sucC (GA0070604_5532, A0A1C6VHV6), sucD (GA0070604_5531, A0A1C6VI28)
  succinate + ATP + CoA = succinyl-CoA + ADP + phosphate [RHEA:17661]
  GTP + succinate + CoA = succinyl-CoA + GDP + phosphate [RHEA:22120]

Not placed at a step:
Other members. Genes: GA0070604_0426 (A0A1C6TS82), GA0070604_5032 (A0A1C6VC09)
